Organism: Calamus simplicifolius
Source: MapMan bin assignment (PLAZA 5.0)

Genes assigned to this bin (3):
- CALSI_Maker00001654
- CALSI_Maker00008704
- CALSI_Maker00045618

MapMan bin: Nutrient uptake > sulfur assimilation > sulfate assimilation > adenosine phosphosulfate kinase (APK)
Identifier: 25.2.1.2
Parent bin: Nutrient uptake > sulfur assimilation > sulfate assimilation
